Clusters of the STRING functional association network
Organism: Clostridium tyrobutyricum
Each line gives the genes, then the name.

ubiB, AND83293.1, AND83808.1, AND83809.1, ogt_1, AND84650.1, AND84651.1 -> Mixed, incl. Ubiquinone metabolic process, and 6-O-methylguanine DNA methyltransferase, DNA binding domain
AND83563.1, hydA, thiE, thiM, thiD, codB, thiS, thiG, thiH, thiE-2, potD, potC, potB, potA, thiC, thiH_1, hcnC_3, AND85830.1, potD-2, nfdA, potC-2, potB-2, potA-2, soxB, hcnB_4, hcnB_3, hcnA_2, AND85841.1, AND85843.1, ydjZ_2, AND85873.1, hydE, AND85965.1, mec, moeZ, AND86061.1, pucR_1, potC-3, potH, potD-3, potA-3, AND86195.1, AND86196.1, AND86229.1, mnmE_2 -> Mixed, incl. Thiamine-containing compound metabolic process, and Polyamine transport
AND83563.1, hydA, thiE, thiM, thiD, codB, thiS, thiG, thiH, thiE-2, thiC, thiH_1, ydjZ_2, AND85873.1, hydE, AND85965.1, mec, moeZ, AND86061.1, pucR_1, AND86195.1, AND86196.1, AND86229.1, mnmE_2 -> Mixed, incl. Thiamine biosynthetic process, and Iron hydrogenase
thiE, thiM, thiD, codB, thiS, thiG, thiH, thiE-2, thiC, thiH_1, mec, moeZ, AND86061.1, pucR_1 -> Thiamine biosynthetic process, and ThiH/NocL/HydG-like
thiE, thiM, thiD, thiG, thiH, thiE-2, thiC, thiH_1 -> Thiamine metabolism
hydA, hydE, AND86195.1, AND86196.1, AND86229.1, mnmE_2 -> Mixed, incl. Iron hydrogenase, and Acetolactate synthase/Transcription factor NikR, C-terminal
potD, potC, potB, potA, hcnC_3, AND85830.1, potD-2, nfdA, potC-2, potB-2, potA-2, soxB, hcnB_4, hcnB_3, hcnA_2, AND85841.1, AND85843.1, potC-3, potH, potD-3, potA-3 -> Mixed, incl. Polyamine transport, and ABC-type polyamine transporter activity
potD, potC, potB, potA, potD-2, potC-2, potB-2, potA-2 -> Polyamine transport, and ABC-type polyamine transporter activity
hcnC_3, soxB, hcnB_4, hcnB_3, hcnA_2, AND85841.1, AND85843.1 -> Mixed, incl. Siderophore metabolic process, and FAD dependent oxidoreductase
cspA, AND83509.1, gltC_1, prdC, prdA, AND83558.1, prdB, prdF, dhaT_2, puuR_1, cspA-2, AND84086.1, lysN_2, mta, AND84493.1, AND84562.1, AND84563.1, rnfC, rnfD, rnfG, rnfE, rnfA, rnfB, AND84570.1, AND85727.1, apbE -> Mixed, incl. Electron transport, and Oxidoreductase activity, acting on X-H and Y-H to form an X-Y bond
cspA, AND83509.1, gltC_1, prdC, prdA, AND83558.1, prdB, prdF, dhaT_2, puuR_1, lysN_2, mta, AND84493.1 -> Mixed, incl. Oxidoreductase activity, acting on X-H and Y-H to form an X-Y bond, and Creatinase, N-terminal
AND83509.1, prdC, prdA, prdB, prdF -> Oxidoreductase activity, acting on X-H and Y-H to form an X-Y bond, and RnfC Barrel sandwich hybrid domain
AND84562.1, AND84563.1, rnfC, rnfD, rnfG, rnfE, rnfA, rnfB, AND84570.1, AND85727.1, apbE -> Electron transport, and Prenyltransferase activity
rnfC, rnfD, rnfG, rnfE, rnfA, rnfB -> Electron transport
thiT, larC, purE_1, ribU, nikMN, nikQ_2, nikO, cbiP, cobD, cobD-2, hemW, hemC, hemD, hemB, cobB, cobT, cbiC, cbiD, cbiE, cbiT, cobI_cbiL, cbiF_cobM, cbiG, cbiH_cobJ, cbiK, cbiJ_cobK, pduX, cobA, panT, niaX, AND85448.1, bioY_2, cobU, cobS, cobC, AND85923.1, bioY, hemA, hemL, truA, ecfT, ecfA2, ecfA1, cbiM, AND86198.1, cbiQ, cbiO, AND86201.1, AND86202.1 -> Porphyrin and chlorophyll metabolism, and ABC transporter, CbiO/EcfA subunit
cbiP, cobD, cobD-2, hemW, hemC, hemD, hemB, cobB, cobT, cbiC, cbiD, cbiE, cbiT, cobI_cbiL, cbiF_cobM, cbiG, cbiH_cobJ, cbiK, cbiJ_cobK, pduX, cobA, cobU, cobS, cobC, hemA, hemL -> Porphyrin and chlorophyll metabolism
cbiP, cobD, cobD-2, cobB, cobT, cbiC, cbiD, cbiE, cbiT, cobI_cbiL, cbiF_cobM, cbiG, cbiH_cobJ, cbiK, cbiJ_cobK, pduX, cobA, cobU, cobS, cobC -> Cobalamin metabolic process
cbiP, cobB, cbiC, cbiD, cbiE, cbiT, cobI_cbiL, cbiF_cobM, cbiG, cbiH_cobJ, cbiK, cbiJ_cobK -> Cobalamin metabolic process
cbiP, cobB, cbiC, cbiD, cbiE, cbiT, cbiJ_cobK -> Cobalamin metabolic process
cobI_cbiL, cbiF_cobM, cbiG, cbiH_cobJ, cbiK -> Tetrapyrrole methylase, subdomain 2, and Cobalt
hemC, hemD, hemB, hemA, hemL -> Porphyrin biosynthesis
spoIIIE, AND86288.1, AND86289.1, spo0J, soj, noc, rsmG, mnmG, mnmE, yidD, rnpA, rpmH -> Mixed, incl. ParB/Sulfiredoxin, and tRNA processing
thiT, larC, purE_1, ribU, nikMN, nikQ_2, nikO, panT, niaX, AND85448.1, bioY_2, AND85923.1, bioY, truA, ecfT, ecfA2, ecfA1, cbiM, cbiQ, cbiO -> Mixed, incl. ABC transporter, CbiO/EcfA subunit, and Vitamin transport
thiT, ribU, panT, niaX, bioY_2, AND85923.1, bioY, truA, ecfT, ecfA2, ecfA1 -> Mixed, incl. Vitamin transport, and ABC transporter, CbiO/EcfA subunit
bioY_2, bioY, ecfT, ecfA2, ecfA1 -> BioY family, and ABC transporter, CbiO/EcfA subunit
thiT, ribU, panT, niaX, AND85923.1 -> ECF transporter, substrate-specific component, and Pyrimidine-containing compound transmembrane transport
rsmG, mnmG, mnmE, yidD, rnpA, rpmH -> Mixed, incl. AIG1 family, and tRNA 5-end processing
nikMN, nikQ_2, nikO, cbiM, cbiQ, cbiO -> Cobalt ion transport, and Cobalt transport protein
AND83518.1, AND83519.1, bioB, AND85978.1, AND85979.1, prkA, bioD, bioA, AND85986.1, AND85987.1, yhdG_2, AND85989.1 -> Mixed, incl. Biotin biosynthesis, and Alpha/beta hydrolase fold-1
bioB, AND85978.1, AND85979.1, prkA, bioD, bioA -> Biotin biosynthesis, and Von Willebrand factor (vWF) type A domain
AND83646.1, AND83647.1, AND83668.1, AND83669.1, cat1, AND84020.1, 4hbD, csbC, abfD, nfuA, cat2, AND84028.1, csd_1, iscS, thiI, sufC, sufB, sufD, sufS, sufU, AND84474.1, AND84475.1, mnmA, nifS, AND84911.1, AND84912.1, AND84913.1, AND84914.1, AND84915.1, AND84916.1, uup_2, AND85506.1, AND85507.1, AND85508.1, AND85509.1, AND85510.1, AND85511.1, AND85512.1, AND85513.1, AND85514.1, nifU_2, AND85826.1, AND85827.1, AND85828.1, AND85829.1 -> Mixed, incl. Iron-sulfur cluster assembly, and Transferase activity, transferring sulphur-containing groups
AND83668.1, AND83669.1, cat1, AND84020.1, 4hbD, csbC, abfD, nfuA, cat2, AND84028.1, csd_1, iscS, thiI, sufC, sufB, sufD, sufS, sufU, AND84474.1, AND84475.1, mnmA, nifS, AND84911.1, AND84912.1, AND84913.1, AND84914.1, AND84915.1, AND84916.1, uup_2, AND85506.1, AND85507.1, AND85508.1, AND85509.1, AND85510.1, AND85511.1, AND85512.1, AND85513.1, AND85514.1, nifU_2 -> Mixed, incl. Iron-sulfur cluster assembly, and Transferase activity, transferring sulphur-containing groups
AND83668.1, AND83669.1, csd_1, iscS, thiI, sufC, sufB, sufD, sufS, sufU, AND84474.1, AND84475.1, mnmA, nifS, AND84911.1, AND84912.1, AND84913.1, AND84914.1, AND84915.1, AND84916.1, uup_2, AND85506.1, AND85507.1, AND85508.1, AND85509.1, AND85510.1, AND85511.1, AND85512.1, AND85513.1, AND85514.1, nifU_2 -> Mixed, incl. Iron-sulfur cluster assembly, and Nitrogen fixation
csd_1, iscS, thiI, sufC, sufB, sufD, sufS, sufU, AND84474.1, AND84475.1, mnmA, nifS, AND84911.1, AND84912.1, AND84913.1, AND84914.1, AND84915.1, AND84916.1, nifU_2 -> Mixed, incl. Iron-sulfur cluster assembly, and Cysteine desulfurase, SufS
csd_1, iscS, thiI, sufC, sufB, sufD, sufS, sufU, AND84474.1, AND84475.1, mnmA, nifS, nifU_2 -> Iron-sulfur cluster assembly, and Cysteine desulfurase, SufS
sufC, sufB, sufD, sufS, sufU -> SUF system FeS cluster assembly, SufBD, and Cysteine desulfurase, SufS
iscS, thiI, mnmA, nifS, nifU_2 -> [2Fe-2S] cluster assembly, and THUMP domain
AND84911.1, AND84912.1, AND84913.1, AND84914.1, AND84915.1, AND84916.1 -> Mixed, incl. MTH1187/YkoF-like, and Iron-sulfur cluster assembly
AND83668.1, AND83669.1, uup_2, AND85506.1, AND85507.1, AND85508.1, AND85509.1, AND85510.1, AND85511.1, AND85512.1, AND85513.1, AND85514.1 -> Mixed, incl. Dinitrogenase iron-molybdenum cofactor, and CobQ/CobB/MinD/ParA nucleotide binding domain
AND85509.1, AND85510.1, AND85511.1, AND85512.1, AND85513.1, AND85514.1 -> MTH1175 domain, and CobQ/CobB/MinD/ParA nucleotide binding domain
